Hypericibacter-adhaerens (paromita98/RECONSTRUCTION-OF-GENOME-SCALE-METABOLIC-MODEL): benzoyl-CoA degradation I (aerobic)
Organism: Hypericibacter adhaerens
42 reactions and 6 genes.

reaction | equation | compartment | EC | gene rule | PMID
Succinyl-CoA:acetyl-CoA C-acyltransferase | CoA + 3-Oxoadipyl-CoA -> Acetyl-CoA + Succinyl-CoA | cytosol | 2.3.1.9, 2.3.1.16 | NZ_CP042582_1_4502391_4503671 or NZ_CP042582_1_4973085_4971922 | -
(S)-3-Hydroxybutanoyl-CoA:NAD+ oxidoreductase | NAD + (S)-3-Hydroxybutyryl-CoA <-> H+ + NADH + Acetoacetyl-CoA | cytosol | 1.1.1.35 | NZ_CP042582_1_2038860_2039690 or NZ_CP042582_1_4930486_4931340 | -
3-Hydroxypropionyl-CoA hydro-lyase | 3-Hydroxypropanoyl-CoA <-> H2O + Acrylyl-CoA | cytosol | 4.2.1.17 | NZ_CP042582_1_5863069_5863842 | -
3-Hydroxyisopentyl-CoA hydro-lyase | 3-Hydroxyisovaleryl-CoA <-> H2O + H+ + Dimethylacryloyl-CoA | cytosol | 4.2.1.17 | NZ_CP042582_1_5863069_5863842 | -
(S)-3-Hydroxydodecanoyl-CoA hydro-lyase | (S)-3-Hydroxydodecanoyl-CoA <-> H2O + (2E)-Dodecenoyl-CoA | cytosol | 4.2.1.17 | NZ_CP042582_1_5863069_5863842 | -
(2S,3S)-3-Hydroxy-2-methylbutanoyl-CoA hydro-liase | 2-methyl-3-hydroxy-butyryl-CoA <-> H2O + Tiglyl-CoA | cytosol | 4.2.1.17 | NZ_CP042582_1_5863069_5863842 | -
Enoyl-CoA-hydratase-1 | H2O + H+ + Tiglyl-CoA <-> 3-Hydroxy-2-methyl-butyryl-CoA | cytosol | 4.2.1.17 | NZ_CP042582_1_5863069_5863842 | -
(S)-3-Hydroxyisobutyryl-CoA hydro-lyase | H2O + Methacrylyl-CoA <-> (S)-3-Hydroxyisobutyryl-CoA | cytosol | 4.2.1.17 | NZ_CP042582_1_5863069_5863842 | -
(S)-3-Hydroxyhexadecanoyl-CoA:NAD+ oxidoreductase | NAD + (S)-3-Hydroxyhexadecanoyl-CoA <-> H+ + NADH + 3-Oxopalmitoyl-CoA | cytosol | 1.1.1.35 | NZ_CP042582_1_2038860_2039690 or NZ_CP042582_1_4930486_4931340 | -
(S)-3-Hydroxyhexadecanoyl-CoA hydro-lyase | (S)-3-Hydroxyhexadecanoyl-CoA <-> H2O + (2E)-Hexadecenoyl-CoA | cytosol | 4.2.1.17 | NZ_CP042582_1_5863069_5863842 | -
(S)-3-Hydroxydodecanoyl-CoA:NAD+ oxidoreductase | NAD + (S)-3-Hydroxydodecanoyl-CoA <-> H+ + NADH + 3-Oxododecanoyl-CoA | cytosol | 1.1.1.35 | NZ_CP042582_1_2038860_2039690 or NZ_CP042582_1_4930486_4931340 | -
(S)-Hydroxydecanoyl-CoA:NAD+ oxidoreductase | NAD + (S)-Hydroxydecanoyl-CoA <-> H+ + NADH + 3-Oxodecanoyl-CoA | cytosol | 1.1.1.35 | NZ_CP042582_1_2038860_2039690 or NZ_CP042582_1_4930486_4931340 | -
(S)-Hydroxydecanoyl-CoA hydro-lyase | (S)-Hydroxydecanoyl-CoA <-> H2O + (2E)-Decenoyl-CoA | cytosol | 4.2.1.17 | NZ_CP042582_1_5863069_5863842 | -
(S)-Hydroxyoctanoyl-CoA:NAD+ oxidoreductase | NAD + (S)-Hydroxyoctanoyl-CoA <-> H+ + NADH + 3-Oxooctanoyl-CoA | cytosol | 1.1.1.35 | NZ_CP042582_1_2038860_2039690 or NZ_CP042582_1_4930486_4931340 | -
(S)-Hydroxyoctanoyl-CoA hydro-lyase | (S)-Hydroxyoctanoyl-CoA <-> H2O + (2E)-Octenoyl-CoA | cytosol | 4.2.1.17 | NZ_CP042582_1_5863069_5863842 | -
(S)-Hydroxyhexanoyl-CoA:NAD+ oxidoreductase | NAD + (S)-Hydroxyhexanoyl-CoA <-> H+ + NADH + 3-Oxohexanoyl-CoA | cytosol | 1.1.1.35 | NZ_CP042582_1_2038860_2039690 or NZ_CP042582_1_4930486_4931340 | -
(S)-Hydroxyhexanoyl-CoA hydro-lyase | (S)-Hydroxyhexanoyl-CoA <-> H2O + (2E)-Hexenoyl-CoA | cytosol | 4.2.1.17 | NZ_CP042582_1_5863069_5863842 | -
3alpha,7alpha,24-trihydroxy-5beta-cholestanoyl-CoA:NAD+ oxidoreductase | NAD + 3alpha,7alpha,24-Trihydroxy-5beta-cholestanoyl-CoA <-> H+ + NADH + 3alpha,7alpha-Dihydroxy-5beta-24-oxocholestanoyl-CoA | cytosol | 1.1.1.35 | NZ_CP042582_1_2038860_2039690 or NZ_CP042582_1_4930486_4931340 | -
3alpha,7alpha,12alpha,24-tetrahydroxy-5beta-cholestanoyl-CoA:NAD+ oxidoreductase | NAD + 3alpha,7alpha,12alpha,24-Tetrahydroxy-5beta-cholestanoyl-CoA <-> H+ + NADH + 3alpha,7alpha,12alpha-Trihydroxy-5beta-24-oxocholestanoyl-CoA | cytosol | 1.1.1.35 | NZ_CP042582_1_2038860_2039690 or NZ_CP042582_1_4930486_4931340 | -
3alpha,7alpha,12alpha,24-tetrahydroxy-5beta-cholestanoyl-CoA:NAD+ oxidoreductase | NAD + (24R,25R)-3alpha,7alpha,12alpha,24-Tetrahydroxy-5beta-cholestan-26- oyl-CoA <-> H+ + NADH + 3alpha,7alpha,12alpha-Trihydroxy-5beta-24-oxocholestanoyl-CoA | cytosol | 1.1.1.35 | NZ_CP042582_1_2038860_2039690 or NZ_CP042582_1_4930486_4931340 | -
(3S)-3-Hydroxyacyl-CoA:NAD+ oxidoreductase | NAD + (Hydroxymethylphenyl)succinyl-CoA <-> H+ + NADH + Benzoylsuccinyl-CoA | cytosol | 1.1.1.35 | NZ_CP042582_1_2038860_2039690 or NZ_CP042582_1_4930486_4931340 | -
cis-2-Methyl-5-isopropylhexa-2,5-dienoyl-CoA hydro-lyase | H2O + cis-2-Methyl-5-isopropylhexa-2,5-dienoyl-CoA <-> 3-Hydroxy-2,6-dimethyl-5-methylene-heptanoyl-CoA | cytosol | 4.2.1.17 | NZ_CP042582_1_5863069_5863842 | -
trans-2-Methyl-5-isopropylhexa-2,5-dienoyl-CoA hydro-lyase | H2O + trans-2-Methyl-5-isopropylhexa-2,5-dienoyl-CoA <-> 3-Hydroxy-2,6-dimethyl-5-methylene-heptanoyl-CoA | cytosol | 4.2.1.17 | NZ_CP042582_1_5863069_5863842 | -
(S)-3-hydroxyacyl-CoA:NAD+ oxidoreductase | H+ + NADH + 3-Oxoadipyl-CoA -> NAD + (3S)-3-Hydroxyadipyl-CoA | cytosol | 1.1.1.35 | NZ_CP042582_1_2038860_2039690 or NZ_CP042582_1_4930486_4931340 | -
(3S)-3-hydroxyacyl-CoA hydro-lyase | H2O + 5-Carboxy-2-pentenoyl-CoA <-> H+ + (3S)-3-Hydroxyadipyl-CoA | cytosol | 4.2.1.17 | NZ_CP042582_1_5863069_5863842 | -
(3S)-3-Hydroxyacyl-CoA:NAD+ oxidoreductase | NAD + (S)-3-Hydroxyacyl-CoA <-> H+ + NADH + 3-Oxoacyl-CoA | cytosol | 1.1.1.35 | NZ_CP042582_1_2038860_2039690 or NZ_CP042582_1_4930486_4931340 | -
(3S)-3-Hydroxyacyl-CoA hydro-lyase | (S)-3-Hydroxyacyl-CoA <-> H2O + trans-2-Enoyl-CoA | cytosol | 4.2.1.17 | NZ_CP042582_1_5863069_5863842 | -
(3R)-3-Hydroxyacyl-CoA hydro-lyase | (R)-3-Hydroxyacyl-CoA <-> H2O + cis-2,3-Dehydroacyl-CoA | cytosol | 4.2.1.17 | NZ_CP042582_1_5863069_5863842 | -
(S)-3-Hydroxytetradecanoyl-CoA:NAD+ oxidoreductase | H+ + NADH + 3-Oxotetradecanoyl-CoA -> NAD + (S)-3-Hydroxytetradecanoyl-CoA | cytosol | 1.1.1.35 | NZ_CP042582_1_2038860_2039690 or NZ_CP042582_1_4930486_4931340 | -
(S)-3-Hydroxytetradecanoyl-CoA hydro-lyase | (S)-3-Hydroxytetradecanoyl-CoA <-> H2O + (2E)-Tetradecenoyl-CoA | cytosol | 4.2.1.17 | NZ_CP042582_1_5863069_5863842 | -
rxn07679 | 3-Hydroxy-OPC8-CoA <-> H2O + trans-2-Enoyl-OPC8-CoA | cytosol | 4.2.1.17 | NZ_CP042582_1_5863069_5863842 | -
rxn07680 | NAD + 3-Hydroxy-OPC8-CoA <-> H+ + NADH + 3-Oxo-OPC8-CoA | cytosol | 1.1.1.35 | NZ_CP042582_1_2038860_2039690 or NZ_CP042582_1_4930486_4931340 | -
rxn07683 | 3-Hydroxy-OPC6-CoA <-> H2O + trans-2-Enoyl-OPC6-CoA | cytosol | 4.2.1.17 | NZ_CP042582_1_5863069_5863842 | -
rxn07684 | NAD + 3-Hydroxy-OPC6-CoA <-> H+ + NADH + 3-Oxo-OPC6-CoA | cytosol | 1.1.1.35 | NZ_CP042582_1_2038860_2039690 or NZ_CP042582_1_4930486_4931340 | -
rxn07687 | 3-Hydroxy-OPC4-CoA <-> H2O + trans-2-Enoyl-OPC4-CoA | cytosol | 4.2.1.17 | NZ_CP042582_1_5863069_5863842 | -
rxn07688 | NAD + 3-Hydroxy-OPC4-CoA <-> H+ + NADH + 3-Oxo-OPC4-CoA | cytosol | 1.1.1.35 | NZ_CP042582_1_2038860_2039690 or NZ_CP042582_1_4930486_4931340 | -
3-hydroxy-5-methylhex-4-enoyl-CoA hydro-lyase | H2O + (2E)-5-Methylhexa-2,4-dienoyl-CoA <-> 3-Hydroxy-5-methylhex-4-enoyl-CoA | cytosol | 4.2.1.17 | NZ_CP042582_1_5863069_5863842 | -
3-hydroxy-5-methylhex-4-enoyl-CoA:NAD+ oxidoreductase | NAD + 3-Hydroxy-5-methylhex-4-enoyl-CoA <-> H+ + NADH + 5-Methyl-3-oxo-4-hexenoyl-CoA | cytosol | 1.1.1.35 | NZ_CP042582_1_2038860_2039690 or NZ_CP042582_1_4930486_4931340 | -
3-hydroxyacyl-CoA dehydratase (3-hydroxyoctadecanoyl-CoA) | (S)-3-Hydroxyoctadecanoyl-CoA <-> H2O + (2E)-Octadecenoyl-CoA | cytosol | 4.2.1.17 | NZ_CP042582_1_5863069_5863842 | -
3-hydroxyacyl-CoA dehydrogenase (3-oxooctadecanoyl-CoA) | NAD + (S)-3-Hydroxyoctadecanoyl-CoA -> H+ + NADH + 3-Oxostearoyl-CoA | cytosol | 1.1.1.35 | NZ_CP042582_1_2038860_2039690 or NZ_CP042582_1_4930486_4931340 | -
Enoyl-CoA hydratase | H2O + H+ + Methacrylyl-CoA <-> 3-Hydroxyisobutyryl-CoA | cytosol | 4.2.1.17 | NZ_CP042582_1_5863069_5863842 | -
3-Hydroxy-2-methylpropanoate:NAD+ oxidoreductase | NAD + (2R)-3-hydroxy-2-methylpropanoate <-> H+ + NADH + (2S)-2-methyl-3-oxopropanoate | cytosol | 1.1.1.35 | NZ_CP042582_1_2038860_2039690 or NZ_CP042582_1_3379405_3378527 or NZ_CP042582_1_4930486_4931340 | -